A KEGG organism pathway
Organism: Paenibacillus spongiae (Prokaryotes > Bacteria > Bacilli > Paenibacillus)
Genes are placed on KEGG's reference pathway by orthology. The organism may not use every step.

[Reaction sequence 1]
Step 1: Phosphatidate => CDP-diacylglycerol. CTP + Phosphatidate <=> Diphosphate + CDP-diacylglycerol (R01799, EC 2.7.7.41). Catalysed by phosphatidate cytidylyltransferase: L1F29_12195.
Step 2: CDP-diacylglycerol => Phosphatidylserine. CDP-diacylglycerol + L-Serine <=> CMP + Phosphatidylserine (R01800, EC 2.7.8.8). Catalysed by CDP-diacylglycerol---serine O-phosphatidyltransferase: pssA (L1F29_31390).
Step 3: Phosphatidylserine => Phosphatidylethanolamine. Phosphatidylserine <=> Phosphatidylethanolamine + CO2 (R02055, EC 4.1.1.65). Catalysed by phosphatidylserine decarboxylase: asd (L1F29_24955).

[Further reactions]
1,2-Diacyl-sn-glycerol => Phosphatidate. ATP + 1,2-Diacyl-sn-glycerol <=> ADP + Phosphatidate (R02240, EC 2.7.1.107). Catalysed by diacylglycerol kinase (ATP): L1F29_03430.
sn-Glycero-3-phosphocholine => sn-Glycerol 3-phosphate + Choline. sn-Glycero-3-phosphocholine + H2O <=> Choline + sn-Glycerol 3-phosphate (R01030, EC 3.1.4.46). Catalysed by glycerophosphoryl diester phosphodiesterase: L1F29_04305, L1F29_08895, L1F29_14155, L1F29_23570, L1F29_24195, L1F29_26305, L1F29_30175, L1F29_33440.
sn-Glycerol 3-phosphate <=> Glycerone phosphate. sn-Glycerol 3-phosphate + NAD+ <=> Glycerone phosphate + NADH + H+ (R00842, EC 1.1.1.94). Catalysed by glycerol-3-phosphate dehydrogenase (NAD(P)+): L1F29_11395.
1-Acyl-sn-glycerol 3-phosphate => Phosphatidate. Phosphatidate + CoA <=> 1-Acyl-sn-glycerol 3-phosphate + Acyl-CoA (R02241, EC 2.3.1.51). Catalysed by 1-acyl-sn-glycerol-3-phosphate acyltransferase: L1F29_11360.
Glycerone phosphate => sn-Glycerol 1-phosphate. sn-Glycerol 1-phosphate + NAD+ <=> Glycerone phosphate + NADH + H+ (R05679, EC 1.1.1.261). Catalysed by glycerol-1-phosphate dehydrogenase [NAD(P)+]: L1F29_08350.
sn-Glycerol 1-phosphate => Heptaprenylglyceryl phosphate. sn-Glycerol 1-phosphate + all-trans-Heptaprenyl diphosphate <=> Heptaprenylglyceryl phosphate + Diphosphate (R12699, EC 2.5.1.-). Catalysed by heptaprenylglyceryl phosphate synthase: L1F29_31470.
Heptaprenylglycerol => Diacetylheptaprenylglycerol. Heptaprenylglycerol + 2 Acetyl-CoA <=> Diacetylheptaprenylglycerol + 2 CoA (R12701, EC 2.3.1.-). Catalysed by heptaprenylglycerol acetyltransferase: L1F29_01420.
Glycerone phosphate => sn-Glycerol 1-phosphate. sn-Glycerol 1-phosphate + NADP+ <=> Glycerone phosphate + NADPH + H+ (R05680, EC 1.1.1.261). Catalysed by glycerol-1-phosphate dehydrogenase [NAD(P)+]: L1F29_08350.
sn-Glycerol 3-phosphate <=> Glycerone phosphate. sn-Glycerol 3-phosphate + NADP+ <=> Glycerone phosphate + NADPH + H+ (R00844, EC 1.1.1.94). Catalysed by glycerol-3-phosphate dehydrogenase (NAD(P)+): L1F29_11395.
sn-Glycerol 3-phosphate <=> Glycerone phosphate. sn-Glycerol 3-phosphate + FAD <=> Glycerone phosphate + FADH2 (R00848, EC 1.1.5.3). Catalysed by glycerol-3-phosphate dehydrogenase: L1F29_32290.
sn-Glycerol 3-phosphate => 1-Acyl-sn-glycerol 3-phosphate. Acyl phosphate + sn-Glycerol 3-phosphate <=> 1-Acyl-sn-glycerol 3-phosphate + Orthophosphate (R12241, EC 2.3.1.275). Catalysed by acyl phosphate:glycerol-3-phosphate acyltransferase: plsY (L1F29_11390).
Ethanolamine <=> Acetaldehyde. Ethanolamine <=> Acetaldehyde + Ammonia (R00749, EC 4.3.1.7). Catalysed by ethanolamine ammonia-lyase large subunit: L1F29_01085; ethanolamine ammonia-lyase small subunit: eutC (L1F29_01090); ethanolamine utilization protein EutA: L1F29_01080.
sn-Glycero-3-phosphoethanolamine => Ethanolamine + sn-Glycerol 3-phosphate. sn-Glycero-3-phosphoethanolamine + H2O <=> Ethanolamine + sn-Glycerol 3-phosphate (R01470, EC 3.1.4.46). Catalysed by glycerophosphoryl diester phosphodiesterase: L1F29_04305, L1F29_08895, L1F29_14155, L1F29_23570, L1F29_24195, L1F29_26305, L1F29_30175, L1F29_33440.
CDP-diacylglycerol => Phosphatidylglycerophosphate. CDP-diacylglycerol + sn-Glycerol 3-phosphate <=> CMP + Phosphatidylglycerophosphate (R01801, EC 2.7.8.5). Catalysed by CDP-diacylglycerol---glycerol-3-phosphate 3-phosphatidyltransferase: pgsA (L1F29_12380), pgsA (L1F29_32540).
CDP-diacylglycerol + Phosphatidylglycerol => Cardiolipin. Phosphatidylglycerol + CDP-diacylglycerol <=> Cardiolipin + CMP (R02030, EC 2.7.8.41). Catalysed by cardiolipin synthase (CMP-forming): L1F29_31830.
Phosphatidylglycerol => Cardiolipin. 2 Phosphatidylglycerol <=> Cardiolipin + Glycerol (R07390, EC 2.7.8.-). Catalysed by cardiolipin synthase A/B: cls (L1F29_07375), cls (L1F29_24280).

Name of this pathway: Glycerophospholipid metabolism - Paenibacillus spongiae
KEGG pathway pspn00564
Class: Metabolism > Lipid metabolism

[Modules complete in this genome]
Phosphatidylethanolamine (PE) biosynthesis, PA => PS => PE (M00093)
